Protein lipoylation via exogenous pathway in Camarhynchus parvulus

Class: Protein modification. Proteins placed by automatic annotation (unreviewed entries).

Sub-pathway: protein N(6)-(lipoyl)lysine from lipoate
Step 2 of 2: lipoyl amidotransferase (EC 2.3.1.200). Genes: LIPT1 (A0A8C3MKX6)
  N(6)-[(R)-lipoyl]-L-lysyl-[glycine-cleavage complex H protein] + L-lysyl-[lipoyl-carrier protein] = L-lysyl-[glycine-cleavage complex H protein] + N(6)-[(R)-lipoyl]-L-lysyl-[lipoyl-carrier protein] [RHEA:16413]
  (R)-lipoyl-5'-AMP + L-lysyl-[lipoyl-carrier protein] = N(6)-[(R)-lipoyl]-L-lysyl-[lipoyl-carrier protein] + AMP + 2 H(+) [RHEA:20473]
